Organism: Botrimarina mediterranea. Proteins placed by automatic annotation (unreviewed entries).

Sub-pathway: chorismate from D-erythrose 4-phosphate and phosphoenolpyruvate
Step 2 of 7: 3-dehydroquinate synthase (EC 4.2.3.4). Genes: aroB (Spa11_43980, A0A518KEH0)
  7-phospho-2-dehydro-3-deoxy-D-arabino-heptonate = 3-dehydroquinate + phosphate [RHEA:21968]
Step 3 of 7: 3-dehydroquinate dehydratase (EC 4.2.1.10); shikimate dehydrogenase (NADP(+)) (EC 1.1.1.25). Genes: aroE_1 (Spa11_31990, A0A518KB18)
  3-dehydroquinate = 3-dehydroshikimate + H2O [RHEA:21096]
  shikimate + NADP(+) = 3-dehydroshikimate + NADPH + H(+) [RHEA:17737]
Step 5 of 7: shikimate kinase (EC 2.7.1.71). Genes: aroK (Spa11_30320, A0A518KAK5), aroL (Spa11_32000, A0A518KB19)
  shikimate + ATP = 3-phosphoshikimate + ADP + H(+) [RHEA:13121]
Step 6 of 7: 3-phosphoshikimate 1-carboxyvinyltransferase (EC 2.5.1.19). Genes: aroA (Spa11_28050, A0A518K9Y5)
  3-phosphoshikimate + phosphoenolpyruvate = 5-O-(1-carboxyvinyl)-3-phosphoshikimate + phosphate [RHEA:21256]
Step 7 of 7: chorismate synthase (EC 4.2.3.5). Genes: aroC (Spa11_41590, A0A518KDR7)
  5-O-(1-carboxyvinyl)-3-phosphoshikimate = chorismate + phosphate [RHEA:21020]

Pathway: chorismate biosynthesis (metabolic intermediate biosynthesis) in Botrimarina mediterranea.
